O-Antigen nucleotide sugar biosynthesis - Rhizobium favelukesii
KEGG pathway rhl00541
Organism: Rhizobium favelukesii (Prokaryotes > Bacteria > Alphaproteobacteria > Rhizobium)
Genes are placed on KEGG's reference pathway by orthology. The organism may not use every step.
Class: Metabolism > Glycan biosynthesis and metabolism

The O-antigen is a repetitive glycan polymer with a repeat unit of two to six sugar residues, and comprises the outermost and immunogenic domain of the lipopolysaccharide (map00540). Most of the sugar residues are derived from nucleotide sugars and the genes for their biosynthesis seem to be well conserved among Gram-negative bacterial species. They include UDP-sugars synthesized from Glc-1P via UDP-Glc or from GlcNAc-1P via UDP-GlcNAc, GDP-sugars synthesized from Fru-6P via GDP-Man, and dTDP-sugars and CDP-sugars synthesized from Glc-1P via dTDP-Glc and CDP-Glc, respectively. CMP-sugars are also synthesized from UDP-GlcNAc. The O-antigen nucleotide sugar biosynthesis genes often form gene clusters with glycosyltransferase genes and other processing genes such as for translocation and polymerization.

## dTDP-L-Rha biosynthesis, Glc-1P => dTDP-L-Rha (module M00793, complete in this genome)
Step 1: D-Glucose 1-phosphate => dTDP-glucose. dTTP + D-Glucose 1-phosphate <=> Diphosphate + dTDP-glucose (R02328, EC 2.7.7.24). Catalysed by glucose-1-phosphate thymidylyltransferase: rmlA (LPU83_pLPU83d0157).
Step 2: dTDP-glucose => dTDP-4-oxo-6-deoxy-D-glucose. dTDP-glucose <=> dTDP-4-oxo-6-deoxy-D-glucose + H2O (R06513, EC 4.2.1.46). Catalysed by dTDP-glucose 4,6-dehydratase: rfbB (LPU83_pLPU83d0159).
Step 3: dTDP-4-oxo-6-deoxy-D-glucose <=> dTDP-4-dehydro-beta-L-rhamnose (R06514, EC 5.1.3.13). Catalysed by dTDP-4-dehydrorhamnose 3,5-epimerase: rmlC (LPU83_0092), rmlC (LPU83_pLPU83d0156).
Step 4: dTDP-4-dehydro-beta-L-rhamnose => dTDP-L-rhamnose. dTDP-L-rhamnose + NADP+ <=> dTDP-4-dehydro-beta-L-rhamnose + NADPH + H+ (R02777, EC 1.1.1.133). Catalysed by dTDP-4-dehydrorhamnose reductase: rfbD (LPU83_pLPU83d0158).

## CMP-KDO biosynthesis, ribulose-5P => CMP-KDO (module M00063, partly present)
Step 1: D-Ribulose 5-phosphate <=> D-Arabinose 5-phosphate. D-Arabinose 5-phosphate <=> D-Ribulose 5-phosphate (R01530, EC 5.3.1.13). Catalysed by arabinose-5-phosphate isomerase: kpsF (LPU83_3551).
Step 2: D-Arabinose 5-phosphate => 3-Deoxy-D-manno-octulosonate 8-phosphate. 3-Deoxy-D-manno-octulosonate 8-phosphate + Orthophosphate <=> Phosphoenolpyruvate + D-Arabinose 5-phosphate + H2O (R03254, EC 2.5.1.55). Catalysed by 2-dehydro-3-deoxyphosphooctonate aldolase (KDO 8-P synthase): kdsA (LPU83_2564).
Step 3: 3-Deoxy-D-manno-octulosonate 8-phosphate => 3-Deoxy-D-manno-octulosonate. Reaction R03350. No gene is listed for this step.
Step 4: 3-Deoxy-D-manno-octulosonate => CMP-3-deoxy-D-manno-octulosonate. CTP + 3-Deoxy-D-manno-octulosonate <=> Diphosphate + CMP-3-deoxy-D-manno-octulosonate (R03351, EC 2.7.7.38). Catalysed by 3-deoxy-manno-octulosonate cytidylyltransferase (CMP-KDO synthetase): kdsB1 (LPU83_0114).

## CDP-Abe biosynthesis, Glc-1P => CDP-Abe (module M01030, partly present)
Step 1: D-Glucose 1-phosphate <=> CDP-glucose. CTP + D-Glucose 1-phosphate <=> Diphosphate + CDP-glucose (R00956, EC 2.7.7.33). Catalysed by glucose-1-phosphate cytidylyltransferase: rfbF (LPU83_0088).
Step 2: CDP-glucose => CDP-4-dehydro-6-deoxy-D-glucose. CDP-glucose <=> CDP-4-dehydro-6-deoxy-D-glucose + H2O (R02426, EC 4.2.1.45). Catalysed by CDP-glucose 4,6-dehydratase: ddhB (LPU83_0087).
Step 3: CDP-4-dehydro-6-deoxy-D-glucose => CDP-4-dehydro-3,6-dideoxy-D-glucose. Reaction R03391 or R03392. No gene is listed for this step.
Step 4: CDP-4-dehydro-3,6-dideoxy-D-glucose => CDP-abequose. Reaction R08711. No gene is listed for this step.

## Further reactions
* UDP-N-acetyl-alpha-D-glucosamine => UDP-2-acetamido-4-dehydro-2,6-dideoxyglucose. UDP-N-acetyl-alpha-D-glucosamine <=> UDP-2-acetamido-4-dehydro-2,6-dideoxyglucose + H2O (R10266, EC 4.2.1.135). Catalysed by UDP-N-acetylglucosamine 4,6-dehydratase: LPU83_pLPU83d1458.
* UDP-glucose => UDP-glucuronate. UDP-glucose + H2O + 2 NAD+ <=> UDP-glucuronate + 2 NADH + 2 H+ (R00286, EC 1.1.1.22). Catalysed by UDPglucose 6-dehydrogenase: ugdH (LPU83_3230), rkpK1 (LPU83_pLPU83d0362), rkpK3 (LPU83_pLPU83d1109).
* N-Acetyl-D-mannosamine => N-Acetyl-D-mannosamine 6-phosphate. ATP + N-Acetyl-D-mannosamine <=> ADP + N-Acetyl-D-mannosamine 6-phosphate (R02705, EC 2.7.1.60). Catalysed by N-acetylmannosamine-6-phosphate 2-epimerase / N-acetylmannosamine kinase: nanEK (LPU83_pLPU83d0175).
* UDP-N-acetyl-alpha-D-glucosamine => UDP-N-acetyl-2-amino-2-deoxy-D-glucuronate. UDP-N-acetyl-alpha-D-glucosamine + 2 NAD+ + H2O <=> UDP-N-acetyl-2-amino-2-deoxy-D-glucuronate + 2 NADH + 2 H+ (R00421, EC 1.1.1.136). Catalysed by UDP-N-acetyl-D-glucosamine dehydrogenase: LPU83_pLPU83d0127.
* D-Mannose 1-phosphate <=> GDP-mannose. GTP + D-Mannose 1-phosphate <=> Diphosphate + GDP-mannose (R00885, EC 2.7.7.13). Catalysed by mannose-1-phosphate guanylyltransferase: noeJ (LPU83_3229), noeJ (LPU83_pLPU83d1105); mannose-1-phosphate guanylyltransferase / mannose-6-phosphate isomerase: LPU83_pLPU83d1239.
* D-Glucose 1-phosphate <=> UDP-glucose. UTP + D-Glucose 1-phosphate <=> Diphosphate + UDP-glucose (R00289, EC 2.7.7.9). Catalysed by UTP--glucose-1-phosphate uridylyltransferase: exoN (LPU83_3553).
* N-Acetyl-alpha-D-glucosamine 1-phosphate => UDP-N-acetyl-alpha-D-glucosamine. UTP + N-Acetyl-alpha-D-glucosamine 1-phosphate <=> Diphosphate + UDP-N-acetyl-alpha-D-glucosamine (R00416, EC 2.7.7.23). Catalysed by bifunctional UDP-N-acetylglucosamine pyrophosphorylase / glucosamine-1-phosphate N-acetyltransferase: glmU (LPU83_2452).

## Compounds on the reference map, across all species
UDP-glucose; UDP-N-acetyl-alpha-D-glucosamine; UDP-alpha-D-galactose; D-Fructose 6-phosphate; GDP-mannose; D-Glucose 1-phosphate; CMP-N-acetylneuraminate; UDP-glucuronate; UDP-N-acetyl-D-galactosamine; N-Acetylneuraminate; D-Mannose 6-phosphate; GDP-L-fucose; CDP-glucose; UDP-D-galacturonate; D-Mannose 1-phosphate; N-Acetyl-D-mannosamine; dTDP-4-dehydro-beta-L-rhamnose; dTDP-glucose; UDP-N-acetyl-D-mannosamine; CDP-4-dehydro-6-deoxy-D-glucose; GDP-4-dehydro-6-deoxy-D-mannose; CDP-abequose; UDP-L-iduronate; GDP-6-deoxy-D-talose; GDP-6-deoxy-D-mannose; dTDP-6-deoxy-beta-L-talose; dTDP-L-rhamnose; CDP-3,6-dideoxy-D-glucose; CDP-3,6-dideoxy-D-mannose; UDP-alpha-D-galactofuranose; dTDP-4-amino-4,6-dideoxy-D-glucose; CDP-4-dehydro-3,6-dideoxy-D-glucose; dTDP-4-amino-4,6-dideoxy-D-galactose; N-Acetyl-alpha-D-glucosamine 1-phosphate; UDP-N-acetyl-2-amino-2-deoxy-D-glucuronate; UDP-2-acetamido-4-dehydro-2,6-dideoxyglucose; UDP-2-acetamido-4-amino-2,4,6-trideoxy-alpha-D-glucose; dTDP-4-acetamido-4,6-dideoxy-D-glucose; UDP-N-acetyl-D-mannosaminouronate; dTDP-D-fucose; dTDP-4-oxo-6-deoxy-D-glucose; dTDP-3-oxo-6-deoxy-D-glucose; dTDP-3-amino-3,6-dideoxy-D-glucose; UDP-N-acetyl-D-galactosaminuronic acid; CDP-4-dehydro-3,6-dideoxy-D-glucose epimer; CDP-ascarylose; UDP-2,3-diacetamido-2,3-dideoxy-alpha-D-glucuronate; UDP-2,3-diacetamido-2,3-dideoxy-alpha-D-mannuronate; UDP-2-acetamido-2,6-dideoxy-beta-L-arabino-hexos-4-ulose; dTDP-3-amino-3,6-dideoxy-alpha-D-galactopyranose; dTDP-3-dehydro-6-deoxy-alpha-D-galactopyranose; UDP-4-amino-4,6-dideoxy-N-acetyl-beta-L-altrosamine; UDP-2,4-bis(acetamido)-2,4,6-trideoxy-beta-L-altropyranose; 2,4-Bis(acetamido)-2,4,6-trideoxy-beta-L-altropyranose; Pseudaminic acid; CMP-pseudaminic acid; dTDP-3-acetamido-3,6-dideoxy-alpha-D-galactopyranose; UDP-2-acetamido-3-amino-2,3-dideoxy-alpha-D-glucuronate; UDP-2-acetamido-2-deoxy-alpha-D-ribo-hex-3-uluronate; dTDP-4-acetamido-4,6-dideoxy-alpha-D-galactose; GDP-4-dehydro-3,6-dideoxy-alpha-D-mannose; GDP-beta-L-colitose; GDP-4-amino-4,6-dideoxy-alpha-D-mannose; GDP-4-acetamido-4,6-dideoxy-alpha-D-mannose; dTDP-alpha-D-fucofuranose; UDP-2-acetamido-2,6-dideoxy-beta-L-talose; UDP-2-acetamido-2,6-dideoxy-beta-L-lyxo-4-hexulose; UDP-N-acetyl-beta-L-fucosamine; UDP-2-acetamido-2-deoxy-alpha-D-galacturonamide; UDP-2,3-dideoxy-2-acetamido-3-acetamidino-alpha-D-mannuronic acid; UDP-2-acetamido-4-(D-alanylamino)-2,4,6-trideoxy-alpha-D-glucopyranose; UDP-2-acetamido-4-(D-alanylamino)-2,4,6-trideoxy-alpha-D-mannopyranose; 2-Acetamido-4-(D-alanylamino)-2,4,6-trideoxy-D-mannopyranose; 5-N-Acetyl-7-N-(D-alanyl)-legionaminic acid; CMP-5-N-acetyl-7-N-(D-alanyl)-legionaminic acid; UDP-2,4-diacetamido-2,4,6-trideoxy-beta-L-idose; UDP-2,4-diacetamido-2,4,6-trideoxy-beta-L-gulose; 2,4-Diacetamido-2,4,6-trideoxy-beta-L-gulose; 5,7-Diacetamido-3,5,7,9-tetradeoxy-L-glycero-D-galacto-non-2-ulosonic acid; CMP-5,7-diacetamido-3,5,7,9-tetradeoxy-L-glycero-D-galacto-non-2-ulosonic acid; dTDP-3-acetamido-3,6-dideoxy-alpha-D-glucose; UDP-2-acetamido-2,6-dideoxy-beta-L-mannose; UDP-2-acetamido-2,6-dideoxy-beta-L-glucose; UDP-2-acetamido-2,6-dideoxy-alpha-D-galactose; UDP-2-acetamido-2,6-dideoxy-alpha-D-glucose; UDP-2,6-dideoxy-2-acetamidino-beta-L-galactose; UDP-4-amino-4,6-dideoxy-N-acetyl-beta-L-idosamine; GDP-N-formyl-alpha-D-perosamine; UDP-2-acetamido-4-amino-2,4,6-trideoxy-D-galactose; UDP-2-acetamido-2-deoxy-L-altruronic acid

## Modules complete in this genome
* dTDP-L-Rha biosynthesis, Glc-1P => dTDP-L-Rha (M00793)

## Related pathways
* Amino sugar and nucleotide sugar metabolism
